Organism: Bacillus nakamurai. Proteins placed by automatic annotation (unreviewed entries).

Sub-pathway: heme A from heme O
Step 1 of 1: heme a synthase (EC 1.17.99.9). Genes: ctaA (AXI58_08575, A0A150FAD0)
  Fe(II)-heme o + 2 A + H2O = Fe(II)-heme a + 2 AH2 [RHEA:63388]

Pathway: heme A biosynthesis (porphyrin-containing compound metabolism) in Bacillus nakamurai.
